putrescine biosynthesis II in Cladosiphon okamuranus
Subsystem of cokagem C.okamuranus carotenoid curated, a genome-scale metabolic model of Cladosiphon okamuranus. It holds 3 reactions and 4 genes.

- H+ + L-arginine <-> agmatine + CO2 in the cytosol. arginine decarboxylase, biosynthetic, encoded by g7375.t1.
- H2O + agmatine -> ammonium + N-carbamoylputrescine in the cytosol. agmatine deaminase, encoded by (g10162.t1) or (g10162.t2).
- 2 H+ + N-carbamoylputrescine + H2O -> CO2 + putrescine + ammonium in the cytosol. N-carbamoylputrescine amidohydrolase, encoded by g12165.t1.

Genes: g10162.t1, g10162.t2, g7375.t1, g12165.t1